Methionine Metabolism in Legionella brunensis ATCC 43878
Subsystem of EMBL GEMs Legionella brunensis ATCC 43878, a genome-scale metabolic model of Legionella brunensis ATCC 43878. It holds 15 reactions and 6 genes.
The model file names no subsystems; reactions are grouped by the subsystem or pathway that their identifiers have in BiGG, VMH, KEGG or MetaCyc, so a group may be only a fragment of its pathway.

1. Adenosylhomocysteinase (AHCi), EC 3.3.1.1
   S-Adenosyl-L-homocysteine + H2O <=> Adenosine + L-Homocysteine  (cytosol)
   Genes: WP_058441916.1 or WP_058443116.1

2. Cystathionine beta synthase (CYSTS), EC 4.2.1.22
   L-Homocysteine + L-Serine => L-Cystathionine + H2O  (cytosol)
   Genes: WP_058443043.1

3. Cystathionine g lyase (CYSTGL), EC 4.4.1.1
   L-Cystathionine + H2O => 2-Oxobutanoate + L-Cysteine + Ammonium  (cytosol)
   Genes: WP_058442358.1

4. Metb1 (METB1), EC 2.5.1.48
   L-Cysteine + O Acetyl L homoserine => Acetate + L-Cystathionine + H+  (cytosol)
   Genes: WP_058442358.1

5. O-succinylhomoserine lyase (L-cysteine) (SHSL1), EC 2.5.1.48
   L-Cysteine + O-Succinyl-L-homoserine => L-Cystathionine + H+ + Succinate  (cytosol)
   Genes: WP_058442358.1

6. Homoserine O trans acetylase (HSERTA), EC 2.3.1.31
   Acetyl-CoA + L-Homoserine <=> CoA + O Acetyl L homoserine  (cytosol)

7. O acetylhomoserine  thiol  lyase (AHSERL2), EC 2.5.1.49
   Hydrogen sulfide + O Acetyl L homoserine => Acetate + H+ + L-Homocysteine  (cytosol)
   Genes: WP_058442358.1

8. Homoserine O-succinyltransferase (HSST), EC 2.3.1.46
   L-Homoserine + Succinyl-CoA => CoA + O-Succinyl-L-homoserine  (cytosol)

9. O-succinylhomoserine lyase (H2S) (SHSL2r), EC 2.5.1.48
   Hydrogen sulfide + O-Succinyl-L-homoserine => H+ + L-Homocysteine + Succinate  (cytosol)
   Genes: WP_058442358.1

10. O succinylhomoserine lyase  elimination   reversible (SHSL4r), EC 4.2.99.9
   H2O + O-Succinyl-L-homoserine => 2-Oxobutanoate + H+ + Ammonium + Succinate  (cytosol)
   Genes: WP_058442358.1

11. Methionine adenosyltransferase (METAT), EC 2.5.1.6
   ATP + H2O + L-Methionine => S-Adenosyl-L-methionine + Phosphate + Diphosphate  (cytosol)
   Genes: WP_058443117.1

12. Methionine oxidation (spontaneous) (METOX1s)
   Hydrogen peroxide + L-Methionine => H2O + L-Methionine Sulfoxide  (cytosol)
   Genes: none (spontaneous)

13. L-methionine-S-oxide reductase (METSOXR1), EC 1.8.4.14
   L-Methionine Sulfoxide + Reduced thioredoxin => H2O + L-Methionine + Oxidized thioredoxin  (cytosol)
   Genes: WP_083500853.1

14. Methionine oxidation 2 (spontaneous) (METOX2s)
   Hydrogen peroxide + L-Methionine => H2O + L-methionine-R-sulfoxide  (cytosol)
   Genes: none (spontaneous)

15. L-methionine-R-sulfoxide reductase (METSOXR2), EC 1.8.4.14
   L-methionine-R-sulfoxide + Reduced thioredoxin => H2O + L-Methionine + Oxidized thioredoxin  (cytosol)
   Genes: WP_083500853.1

Genes: WP_058441916.1, WP_058443116.1, WP_058442358.1, WP_058443043.1, WP_058443117.1, WP_083500853.1